A KEGG organism pathway
Organism: Methylomarinovum tepidoasis (Prokaryotes > Bacteria > other Gammaproteobacteria > Methylomarinovum)
Genes are placed on KEGG's reference pathway by orthology. The organism may not use every step.
Only part of this genome's gene assignments is listed here.

Reaction sequence 1
1. 3-Phospho-D-glycerate <=> 3-Phosphonooxypyruvate. 3-Phospho-D-glycerate + NAD+ <=> 3-Phosphonooxypyruvate + NADH + H+ (R01513, EC 1.1.1.95). Catalysed by D-3-phosphoglycerate dehydrogenase / 2-oxoglutarate reductase: MIN45_P1551.
2. 3-Phosphonooxypyruvate <=> O-Phospho-L-serine. O-Phospho-L-serine + 2-Oxoglutarate <=> 3-Phosphonooxypyruvate + L-Glutamate (R04173, EC 2.6.1.52). Catalysed by phosphoserine aminotransferase: MIN45_P1550.
3. O-Phospho-L-serine => L-Serine. O-Phospho-L-serine + H2O <=> L-Serine + Orthophosphate (R00582, EC 3.1.3.3). Catalysed by phosphoserine phosphatase: MIN45_P0565.

Reaction sequence 2 (genes listed for only part of it)
1. L-Aspartate => 4-Phospho-L-aspartate. ATP + L-Aspartate <=> ADP + 4-Phospho-L-aspartate (R00480, EC 2.7.2.4). Catalysed by aspartate kinase: MIN45_P0580.
2. 4-Phospho-L-aspartate => L-Aspartate 4-semialdehyde. L-Aspartate 4-semialdehyde + Orthophosphate + NADP+ <=> 4-Phospho-L-aspartate + NADPH + H+ (R02291, EC 1.2.1.11). Catalysed by aspartate-semialdehyde dehydrogenase: MIN45_P1565.
3. L-Aspartate 4-semialdehyde <=> L-Homoserine. L-Homoserine + NAD+ <=> L-Aspartate 4-semialdehyde + NADH + H+ (R01773, EC 1.1.1.3). Catalysed by homoserine dehydrogenase: MIN45_P1383. Alternatively: L-Homoserine + NADP+ <=> L-Aspartate 4-semialdehyde + NADPH + H+ (R01775, EC 1.1.1.3). Catalysed by homoserine dehydrogenase: MIN45_P1383.
4. L-Homoserine => O-Phospho-L-homoserine. Reaction R01771.
5. O-Phospho-L-homoserine => L-Threonine. O-Phospho-L-homoserine + H2O <=> L-Threonine + Orthophosphate (R01466, EC 4.2.3.1). Catalysed by threonine synthase: MIN45_P1384.

Further reactions
  Glycine <=> L-Serine. 5,10-Methylenetetrahydrofolate + Glycine + H2O <=> Tetrahydrofolate + L-Serine (R00945, EC 2.1.2.1). Catalysed by glycine hydroxymethyltransferase: MIN45_P1981.
  Dihydrolipoylprotein => Lipoylprotein. Dihydrolipoylprotein + NAD+ <=> Lipoylprotein + NADH + H+ (R03815, EC 1.8.1.4). Catalysed by dihydrolipoyl dehydrogenase: MIN45_P1454.
  Glycine <=> Glyoxylate. Glycine + 2-Oxoglutarate <=> Glyoxylate + L-Glutamate (R00372, EC 2.6.1.44). Catalysed by alanine-glyoxylate transaminase / serine-glyoxylate transaminase / serine-pyruvate transaminase: MIN45_P0574.
  L-Serine <=> Hydroxypyruvate. L-Serine + Pyruvate <=> Hydroxypyruvate + L-Alanine (R00585, EC 2.6.1.51). Catalysed by alanine-glyoxylate transaminase / serine-glyoxylate transaminase / serine-pyruvate transaminase: MIN45_P0574.
  L-Serine <=> Glycine. L-Serine + Glyoxylate <=> Hydroxypyruvate + Glycine (R00588, EC 2.6.1.45). Catalysed by alanine-glyoxylate transaminase / serine-glyoxylate transaminase / serine-pyruvate transaminase: MIN45_P0574.
  L-Serine => Phosphatidylserine. CDP-diacylglycerol + L-Serine <=> CMP + Phosphatidylserine (R01800, EC 2.7.8.8). Catalysed by CDP-diacylglycerol---serine O-phosphatidyltransferase: MIN45_P0658.
  L-Serine => L-Tryptophan. L-Serine + Indoleglycerol phosphate <=> L-Tryptophan + D-Glyceraldehyde 3-phosphate + H2O (R02722, EC 4.2.1.20). Catalysed by tryptophan synthase alpha chain: MIN45_P2331; tryptophan synthase beta chain: MIN45_P2332.
  D-Glycerate => 3-Phospho-D-glycerate. ATP + D-Glycerate <=> ADP + 3-Phospho-D-glycerate (R01514, EC 2.7.1.31). Catalysed by D-glycerate 3-kinase: MIN45_P0576.
  2-Phospho-D-glycerate <=> 3-Phospho-D-glycerate (R01518, EC 5.4.2.11). Catalysed by 2,3-bisphosphoglycerate-dependent phosphoglycerate mutase: MIN45_P0103.

This pathway is Glycine, serine and threonine metabolism - Methylomarinovum tepidoasis.
KEGG pathway meiy00260
Class: Metabolism > Amino acid metabolism

Modules complete in this genome
  Serine biosynthesis, glycerate-3P => serine (M00020)
